Organism: Magnolia biondii
Source: MapMan bin assignment (PLAZA 5.0)

Genes assigned to this bin (3):
- MBI05_g00716_MAGBIO
- MBI05_g02398_MAGBIO
- MBI11_g24569_MAGBIO

MapMan bin: Protein homeostasis > ubiquitin-proteasome system > ubiquitin-fold protein deconjugation > ubiquitin deconjugation > UBP deubiquitinase activities > deubiquitinase (UBP12-13)
Identifier: 19.2.3.1.1.5
Parent bin: Protein homeostasis > ubiquitin-proteasome system > ubiquitin-fold protein deconjugation > ubiquitin deconjugation > UBP deubiquitinase activities
